Linoleic acid metabolism - Prosopis cineraria
KEGG pathway pcin00591
Organism: Prosopis cineraria (Eukaryotes > Plants > Eudicots > Pea family)
The steps and any description are KEGG's general ones. This genome's genes are matched to them by orthology.
Class: Metabolism > Lipid metabolism

Reactions:
  Phosphatidylcholine => Linoleate. Phosphatidylcholine + H2O <=> 1-Acyl-sn-glycero-3-phosphocholine + Linoleate (R07064, EC 3.1.1.4). Catalysed by secretory phospholipase A2: 129292330; TAG lipase / steryl ester hydrolase / phospholipase A2 / LPA acyltransferase: 129295584, 129288683.
  Linoleate => (9Z,11E)-(13S)-13-Hydroperoxyoctadeca-9,11-dienoic acid. Linoleate + Oxygen <=> (9Z,11E)-(13S)-13-Hydroperoxyoctadeca-9,11-dienoic acid (R03626, EC 1.13.11.12). Catalysed by lipoxygenase: 129291529, 129296613, 129310180, 129285393, 129285444, 129285450, 129299197, 129299199, 129286517, 129313189, 129313406, 129303335, 129288959, 129303958, 129290294.
  Linoleate => 9(S)-HPODE. Linoleate + Oxygen <=> 9(S)-HPODE (R07057, EC 1.13.11.58). Catalysed by linoleate 9S-lipoxygenase: 129291504, 129305988, 129318526, 129319371, 129309062, 129296670, 129299345, 129287589, 129287590, 129288077, 129288214, 129288215, 129288413, 129289079.
